Cellular respiration > oxidative phosphorylation > NADH dehydrogenase complex > module P (proton translocation) > component ND4L/NQO11
Spirodela polyrhiza, MapMan bin assignment (MapMan store resource 545)

Identifier: 2.4.1.3.5
Parent bin: Cellular respiration > oxidative phosphorylation > NADH dehydrogenase complex > module P (proton translocation)

Genes assigned to this bin (1):
- yp_006280940.1
